One subsystem of EMBL GEMs Pedobacter psychrophilus CCM 8644, a genome-scale metabolic model of Pedobacter psychrophilus CCM 8644: 3 reactions and 4 genes.
The model file names no subsystems; reactions are grouped by the subsystem or pathway that their identifiers have in BiGG, VMH, KEGG or MetaCyc, so a group may be only a fragment of its pathway.

1. Pyruvate carboxylase, EC 6.4.1.1
   ATP + Bicarbonate + Pyruvate → ADP + H+ + Oxaloacetate + Phosphate  (cytosol)
   Genes: WP_068823206.1

2. Pyruvate dehydrogenase (dihydrolipoamide dehydrogenase) reversible, EC 1.8.1.4
   NAD+ + Dihydrolipoamide → H+ + NADH + Lipoamide  (cytosol)
   Genes: WP_068823545.1 or WP_068823771.1

3. Oxoglutarate dehydrogenase (lipoamide), EC 1.2.4.2
   2-Oxoglutarate + H+ + Lipoamide ⇌ CO2 + S Succinyldihydrolipoamide  (cytosol)
   Genes: WP_068821717.1

Subsystem: TCA cycle